Organism: Halomonas fontilapidosi. Proteins placed by automatic annotation (unreviewed entries).

Member: molybdopterin synthase (EC 2.8.1.12). Genes: FHR95_003282 (A0A7W5H0V8)
  2 [molybdopterin-synthase sulfur-carrier protein]-C-terminal-Gly-aminoethanethioate + cyclic pyranopterin phosphate + H2O = molybdopterin + 2 [molybdopterin-synthase sulfur-carrier protein]-C-terminal Gly-Gly + 2 H(+) [RHEA:26333]
Member: molybdopterin molybdotransferase (EC 2.10.1.1). Genes: FHR95_000085 (A0A7W5DGM6), FHR95_003284 (A0A7W5DNB5), FHR95_001615 (A0A7W5GYW9)
  adenylyl-molybdopterin + molybdate = Mo-molybdopterin + AMP + H(+) [RHEA:35047]
Member: GTP 3',8-cyclase (EC 4.1.99.22). Genes: moaA (FHR95_003281, A0A7W5H0H9)
  GTP + AH2 + S-adenosyl-L-methionine = (8S)-3',8-cyclo-7,8-dihydroguanosine 5'-triphosphate + 5'-deoxyadenosine + L-methionine + A + H(+) [RHEA:49576]
Member: cyclic pyranopterin monophosphate synthase (EC 4.6.1.17). Genes: moaC (FHR95_003283, A0A7W5DMT2)
  (8S)-3',8-cyclo-7,8-dihydroguanosine 5'-triphosphate = cyclic pyranopterin phosphate + diphosphate [RHEA:49580]
Other members. Genes: FHR95_000086 (A0A7W5DGN0), FHR95_001614 (A0A7W5GZ24)

Pathway: molybdopterin biosynthesis (cofactor biosynthesis) in Halomonas fontilapidosi.
